# Cellular respiration > tricarboxylic acid cycle > succinate dehydrogenase complex > components > component SDH5

Organism: Lotus japonicus
Source: MapMan bin assignment (MapMan store resource 543)

Genes assigned to this bin (1):
- lotjagi5g1v0025900

Identifier: 2.3.6.1.5
Parent bin: Cellular respiration > tricarboxylic acid cycle > succinate dehydrogenase complex > components
